Glutathione metabolism in Paraphoma chrysanthemicola

Class: Sulfur metabolism. Proteins placed by automatic annotation (unreviewed entries).

Member: glutathione gamma-glutamate hydrolase (EC 3.4.19.13); gamma-glutamyltransferase (EC 2.3.2.2). Genes: FB567DRAFT_451810 (A0A8K0QXM9)
  an S-substituted glutathione + H2O = an S-substituted L-cysteinylglycine + L-glutamate [RHEA:59468]
  glutathione + H2O = L-cysteinylglycine + L-glutamate [RHEA:28807]
  an N-terminal (5-L-glutamyl)-[peptide] + an alpha-amino acid = 5-L-glutamyl amino acid + an N-terminal L-alpha-aminoacyl-[peptide] [RHEA:23904]
